# Selenocompound metabolism - Prodigiosinella confusarubida ATCC 39006
KEGG pathway sera00450
Organism: Prodigiosinella confusarubida ATCC 39006 (Prokaryotes > Bacteria > Enterobacteria > Prodigiosinella)
Genes are placed on KEGG's reference pathway by orthology. The organism may not use every step.
Class: Metabolism > Metabolism of other amino acids

[Reactions]
- L-Selenocysteine => L-Alanine + Hydrogen selenide. L-Selenocysteine + Reduced acceptor <=> Hydrogen selenide + L-Alanine + Acceptor (R03599, EC 4.4.1.16). Catalysed by cysteine desulfurase / selenocysteine lyase: Ser39006_012110.
- L-Seryl-tRNA(Sec) + Selenophosphoric acid => L-Selenocysteinyl-tRNA(Sec). L-Seryl-tRNA(Sec) + Selenophosphoric acid <=> L-Selenocysteinyl-tRNA(Sec) + Orthophosphate (R08219, EC 2.9.1.1). Catalysed by L-seryl-tRNA(Ser) seleniumtransferase: Ser39006_013090.
- Selenate => Adenylyl selenate. ATP + Selenate <=> Diphosphate + Adenylyl selenate (R04929, EC 2.7.7.4). Catalysed by sulfate adenylyltransferase subunit 1: Ser39006_007330; sulfate adenylyltransferase subunit 2: Ser39006_007325.
- L-Selenocysteine => L-Selenocystathionine. O-Phosphorylhomoserine + L-Selenocysteine <=> L-Selenocystathionine + Orthophosphate (R04944, EC 2.5.1.48). Catalysed by cystathionine gamma-synthase: Ser39006_003585.
- L-Selenocystathionine => Selenohomocysteine. L-Selenocystathionine + H2O <=> Selenohomocysteine + Ammonia + Pyruvate (R04941, EC 4.4.1.13). Catalysed by cysteine-S-conjugate beta-lyase: Ser39006_004990.
- Selenohomocysteine => L-Selenomethionine. Selenohomocysteine + 5-Methyltetrahydropteroyltri-L-glutamate <=> L-Selenomethionine + Tetrahydropteroyltri-L-glutamate (R09365, EC 2.1.1.13, 2.1.1.14). Catalysed by 5-methyltetrahydrofolate--homocysteine methyltransferase: Ser39006_004960; 5-methyltetrahydropteroyltriglutamate--homocysteine methyltransferase: Ser39006_001905.
- L-Selenomethionine => Selenomethionyl-tRNA(Met). ATP + L-Selenomethionine + tRNA(Met) <=> AMP + Diphosphate + Selenomethionyl-tRNA(Met) (R04773, EC 6.1.1.10). Catalysed by methionyl-tRNA synthetase: metG (Ser39006_017895).
- L-Selenocysteine => L-Selenocystathionine. O-Succinyl-L-homoserine + L-Selenocysteine <=> L-Selenocystathionine + Succinate (R04946, EC 2.5.1.48). Catalysed by cystathionine gamma-synthase: Ser39006_003585.
- Selenite => Hydrogen selenide. Hydrogen selenide + 3 NADP+ + 3 H2O <=> Selenite + 3 NADPH + 5 H+ (R03596, EC 1.8.1.9). Catalysed by thioredoxin reductase (NADPH): Ser39006_015840.
- Methylselenic acid => Methaneselenol. 2 NADPH + 2 H+ + Methylselenic acid <=> 2 NADP+ + 2 H2O + Methaneselenol (R09372, EC 1.8.1.9). Catalysed by thioredoxin reductase (NADPH): Ser39006_015840.

[Other genes on the map]
- Ser39006_015810: dimethyl sulfoxide reductase subunit
